Organism: Rosellinia necatrix. Proteins placed by automatic annotation (unreviewed entries).

Member: glutamate synthase (NADH) (EC 1.4.1.14). Genes: A0A1S8A540
  2 L-glutamate + NAD(+) = L-glutamine + 2-oxoglutarate + NADH + H(+) [RHEA:13753]

Pathway: nitrogen metabolism (energy metabolism) in Rosellinia necatrix.
